Minicystis-rosea (paromita98/RECONSTRUCTION-OF-GENOME-SCALE-METABOLIC-MODEL): CDP-diacylglycerol biosynthesis I
Organism: Minicystis rosea
36 reactions and 2 genes.

1. sn-Glycerol-3-phosphate:NAD+ 2-oxidoreductase (rxn00611_c0), EC 1.1.1.94
   H+ + NADH + Glycerone-phosphate => NAD + Glycerol-3-phosphate  (cytosol)
   Genes: NZ_CP016211_1_9488050_9489042
   KEGG R00842; MetaNetX MNXR99876

2. Acyl-CoA:sn-glycerol-3-phosphate 2-O-acyltransferase (rxn07173_c0), EC 2.3.1.15
   Glycerol-3-phosphate + Acyl-CoA => CoA + 2-Acyl-sn-glycerol 3-phosphate  (cytosol)
   Genes: NZ_CP016211_1_11702411_11704309
   KEGG R06872; MetaNetX MNXR110603

3. Acyl-CoA:2-acyl-sn-glycerol-3-phosphate O-acyltransferase (rxn06141_c0), EC 2.3.1.51
   Acyl-CoA + 2-Acyl-sn-glycerol 3-phosphate => H+ + CoA + 1,2-diacyl-sn-glycerol 3-phosphate  (cytosol)
   KEGG R02242; MetaNetX MNXR107401

4. glycerol-3-phosphate acyltransferase (C12:0) (rxn08546_c0), EC 2.3.1.15
   Glycerol-3-phosphate + Dodecanoyl-ACP => ACP + 1-dodecanoyl-sn-glycerol 3-phosphate  (cytosol)
   Genes: NZ_CP016211_1_11702411_11704309

5. 1-tetradecanoyl-sn-glycerol 3-phosphate O-acyltransferase (n-C14:0) (rxn08084_c0), EC 2.3.1.51
   H+ + Myristoyl-ACP + 1-tetradecanoyl-sn-glycerol 3-phosphate <=> ACP + 1,2-ditetradecanoyl-sn-glycerol 3-phosphate  (cytosol)
   MetaNetX MNXR120588

6. glycerol-3-phosphate acyltransferase (C14:0) (rxn08547_c0), EC 2.3.1.15
   Glycerol-3-phosphate + Myristoyl-ACP <=> ACP + 1-tetradecanoyl-sn-glycerol 3-phosphate  (cytosol)
   Genes: NZ_CP016211_1_11702411_11704309
   MetaNetX MNXR120583

7. myristoyl-1-acylglycerol-3-phosphate O-acyltransferase (rxn10212_c0), EC 2.3.1.51
   H+ + Myristoyl-CoA + 1-tetradecanoyl-sn-glycerol 3-phosphate => CoA + 1,2-ditetradecanoyl-sn-glycerol 3-phosphate  (cytosol)
   MetaNetX MNXR120587

8. 1-tetradecanoyl-sn-glycerol 3-phosphate O-acyltransferase (n-C12:0) (rxn08083_c0), EC 2.3.1.51
   H+ + Dodecanoyl-ACP + 1-dodecanoyl-sn-glycerol 3-phosphate => ACP + 1,2-didodecanoyl-sn-glycerol 3-phosphate  (cytosol)

9. glycerol-3-phosphate acyltransferase (C14:1) (rxn08548_c0), EC 2.3.1.15
   H+ + Glycerol-3-phosphate + Tetradecenoyl-ACP => ACP + 1-tetradec-7-enoyl-sn-glycerol 3-phosphate  (cytosol)
   Genes: NZ_CP016211_1_11702411_11704309

10. 1-tetradec-7-enoyl-sn-glycerol 3-phosphate O-acyltransferase (n-C14:1) (rxn08085_c0), EC 2.3.1.51
   Tetradecenoyl-ACP + 1-tetradec-7-enoyl-sn-glycerol 3-phosphate => ACP + 1,2-ditetradec-7-enoyl-sn-glycerol 3-phosphate  (cytosol)

11. glycerol-3-phosphate acyltransferase (C16:0) (rxn08549_c0), EC 2.3.1.15
   H+ + Glycerol-3-phosphate + Palmitoyl-ACP => ACP + 1-hexadecanoyl-sn-glycerol 3-phosphate  (cytosol)
   Genes: NZ_CP016211_1_11702411_11704309

12. 1-hexadecanoyl-sn-glycerol 3-phosphate O-acyltransferase (n-C16:0) (rxn08086_c0), EC 2.3.1.51
   Palmitoyl-ACP + 1-hexadecanoyl-sn-glycerol 3-phosphate => ACP + 1,2-dihexadecanoyl-sn-glycerol 3-phosphate  (cytosol)

13. glycerol-3-phosphate: acyl-coa acyltransferase (16:0) (rxn10202_c0), EC 2.3.1.15
   CoA + 1-hexadecanoyl-sn-glycerol 3-phosphate => H+ + Glycerol-3-phosphate + Palmitoyl-CoA  (cytosol)
   Genes: NZ_CP016211_1_11702411_11704309

14. glycerol-3-phosphate acyltransferase (C16:1) (rxn08550_c0), EC 2.3.1.15
   H+ + Glycerol-3-phosphate + Hexadecenoyl-ACP => ACP + 1-hexadec-9-enoyl-sn-glycerol 3-phosphate  (cytosol)
   Genes: NZ_CP016211_1_11702411_11704309

15. 1-hexadec-7-enoyl-sn-glycerol 3-phosphate O-acyltransferase (n-C16:1) (rxn08087_c0), EC 2.3.1.51
   Hexadecenoyl-ACP + 1-hexadec-9-enoyl-sn-glycerol 3-phosphate => ACP + 1,2-dihexadec-9-enoyl-sn-glycerol 3-phosphate  (cytosol)

16. glycerol-3-phosphate acyltransferase (C18:0) (rxn08551_c0), EC 2.3.1.15
   Glycerol-3-phosphate + Octadecanoyl-ACP => ACP + 1-octadecanoyl-sn-glycerol 3-phosphate  (cytosol)
   Genes: NZ_CP016211_1_11702411_11704309

17. 1-octadecanoyl-sn-glycerol 3-phosphate O-acyltransferase (n-C18:0) (rxn08088_c0), EC 2.3.1.51
   H+ + Octadecanoyl-ACP + 1-octadecanoyl-sn-glycerol 3-phosphate => ACP + 1,2-dioctadecanoyl-sn-glycerol 3-phosphate  (cytosol)

18. stearoyl-1-acylglycerol-3-phosphate O-acyltransferase (rxn10213_c0), EC 2.3.1.51
   H+ + strcoa + 1-octadecanoyl-sn-glycerol 3-phosphate => CoA + 1,2-dioctadecanoyl-sn-glycerol 3-phosphate  (cytosol)

19. glycerol-3-phosphate acyltransferase (C18:1) (rxn08552_c0), EC 2.3.1.15
   H+ + Glycerol-3-phosphate + Octadecenoyl-ACP => ACP + 1-octadec-11-enoyl-sn-glycerol 3-phosphate  (cytosol)
   Genes: NZ_CP016211_1_11702411_11704309

20. 1-octadec-7-enoyl-sn-glycerol 3-phosphate O-acyltransferase (n-C18:1) (rxn08089_c0), EC 2.3.1.51
   Octadecenoyl-ACP + 1-octadec-11-enoyl-sn-glycerol 3-phosphate => ACP + 1,2-dioctadec-11-enoyl-sn-glycerol 3-phosphate  (cytosol)

21. myristoyl-glycerol-3-phosphate O-acyltransferase (rxn10203_c0), EC 2.3.1.15
   Glycerol-3-phosphate + Myristoyl-CoA => CoA + 1-tetradecanoyl-sn-glycerol 3-phosphate  (cytosol)
   Genes: NZ_CP016211_1_11702411_11704309

22. acyl-CoA:sn-glycerol-3-phosphate 1-O-acyltransferase (rxn10204_c0), EC 2.3.1.15
   Glycerol-3-phosphate + strcoa => CoA + 1-octadecanoyl-sn-glycerol 3-phosphate  (cytosol)
   Genes: NZ_CP016211_1_11702411_11704309

23. isoheptadecanoyl-glycerol-3-phosphate O-acyltransferase (rxn10205_c0), EC 2.3.1.15
   Glycerol-3-phosphate + fa11coa => CoA + 1-isoheptadecanoyl-sn-glycerol 3-phosphate  (cytosol)
   Genes: NZ_CP016211_1_11702411_11704309

24. isoheptadecanoyl-1-acylglycerol-3-phosphate O-acyltransferase (rxn10214_c0), EC 2.3.1.51
   fa11coa + 1-isoheptadecanoyl-sn-glycerol 3-phosphate => H+ + CoA + 1,2-diisoheptadecanoyl-sn-glycerol 3-phosphate  (cytosol)

25. anteisoheptadecanoyl-glycerol-3-phosphate O-acyltransferase (rxn10206_c0), EC 2.3.1.15
   Glycerol-3-phosphate + fa12coa => CoA + 1-anteisoheptadecanoyl-sn-glycerol 3-phosphate  (cytosol)
   Genes: NZ_CP016211_1_11702411_11704309

26. anteisoheptadecanoyl-1-acylglycerol-3-phosphate O-acyltransferase (rxn10215_c0), EC 2.3.1.51
   fa12coa + 1-anteisoheptadecanoyl-sn-glycerol 3-phosphate => H+ + CoA + 1,2-dianteisoheptadecanoyl-sn-glycerol 3-phosphate  (cytosol)

27. isotetradecanoyl-glycerol-3-phosphate O-acyltransferase (rxn10207_c0), EC 2.3.1.15
   Glycerol-3-phosphate + fa1coa => CoA + 1-isotetradecanoyl-sn-glycerol 3-phosphate  (cytosol)
   Genes: NZ_CP016211_1_11702411_11704309

28. isotetradecanoyl-1-acylglycerol-3-phosphate O-acyltransferase (rxn10216_c0), EC 2.3.1.51
   fa1coa + 1-isotetradecanoyl-sn-glycerol 3-phosphate => H+ + CoA + 1,2-diisotetradecanoyl-sn-glycerol 3-phosphate  (cytosol)

29. isopentadecanoyl-glycerol-3-phosphate O-acyltransferase (rxn10208_c0), EC 2.3.1.15
   Glycerol-3-phosphate + fa3coa => CoA + 1-isopentadecanoyl-sn-glycerol 3-phosphate  (cytosol)
   Genes: NZ_CP016211_1_11702411_11704309

30. isopentadecanoyl-1-acylglycerol-3-phosphate O-acyltransferase (rxn10217_c0), EC 2.3.1.51
   fa3coa + 1-isopentadecanoyl-sn-glycerol 3-phosphate => H+ + CoA + 1,2-diisopentadecanoyl-sn-glycerol 3-phosphate  (cytosol)

31. anteisopentadecanoyl-glycerol-3-phosphate O-acyltransferase (rxn10209_c0), EC 2.3.1.15
   Glycerol-3-phosphate + fa4coa => CoA + 1-anteisopentadecanoyl-sn-glycerol 3-phosphate  (cytosol)
   Genes: NZ_CP016211_1_11702411_11704309

32. anteisopentadecanoyl-1-acylglycerol-3-phosphate O-acyltransferase (rxn10218_c0), EC 2.3.1.51
   fa4coa + 1-anteisopentadecanoyl-sn-glycerol 3-phosphate => H+ + CoA + 1,2-dianteisopentadecanoyl-sn-glycerol 3-phosphate  (cytosol)

33. isohexadecanoyl-glycerol-3-phosphate O-acyltransferase (rxn10210_c0), EC 2.3.1.15
   Glycerol-3-phosphate + fa6coa => CoA + 1-isohexadecanoyl-sn-glycerol 3-phosphate  (cytosol)
   Genes: NZ_CP016211_1_11702411_11704309

34. isohexadecanoyl-1-acylglycerol-3-phosphate O-acyltransferase (rxn10219_c0), EC 2.3.1.51
   fa6coa + 1-isohexadecanoyl-sn-glycerol 3-phosphate => H+ + CoA + 1,2-diisohexadecanoyl-sn-glycerol 3-phosphate  (cytosol)

35. palmitoyl-1-acylglycerol-3-phosphate O-acyltransferase (rxn10211_c0), EC 2.3.1.51
   Palmitoyl-CoA + 1-hexadecanoyl-sn-glycerol 3-phosphate => CoA + 1,2-dihexadecanoyl-sn-glycerol 3-phosphate  (cytosol)

36. sn-Glycerol-3-phosphate:NADP+ 2-oxidoreductase (rxn00612_c0), EC 1.1.1.94
   H+ + NADPH + Glycerone-phosphate => NADP + Glycerol-3-phosphate  (cytosol)
   Genes: NZ_CP016211_1_9488050_9489042
   KEGG R00844; MetaNetX MNXR99877

Genes: NZ_CP016211_1_9488050_9489042, NZ_CP016211_1_11702411_11704309